Ubiquinone biosynthesis in Candida viswanathii

Class: Cofactor biosynthesis. Proteins placed by automatic annotation (unreviewed entries).

Member: 2-methoxy-6-polyprenyl-1,4-benzoquinol methylase (EC 2.1.1.201). Genes: COQ5_1 (Cantr_04143, A0A367XPS4), COQ5_0 (Cantr_02941, A0A367YN67)
  a 2-methoxy-6-(all-trans-polyprenyl)benzene-1,4-diol + S-adenosyl-L-methionine = a 5-methoxy-2-methyl-3-(all-trans-polyprenyl)benzene-1,4-diol + S-adenosyl-L-homocysteine + H(+) [RHEA:28286]
Member: 4-hydroxybenzoate polyprenyltransferase (EC 2.5.1.39). Genes: COQ2 (Cantr_01633, A0A367YM37)
  an all-trans-polyprenyl diphosphate + 4-hydroxybenzoate = a 4-hydroxy-3-(all-trans-polyprenyl)benzoate + diphosphate [RHEA:44504]
Member: 3-demethoxyubiquinol 3-hydroxylase (EC 1.14.99.60). Genes: CAT5 (Cantr_00841, A0A367YG08)
  a 5-methoxy-2-methyl-3-(all-trans-polyprenyl)benzene-1,4-diol + AH2 + O2 = a 3-demethylubiquinol + A + H2O [RHEA:50908]
Member: 4-hydroxy-3-methoxy-5-polyprenylbenzoate decarboxylase (EC 4.1.1.130). Genes: COQ4_0 (Cantr_05316, A0A367XQI3), COQ4_1 (Cantr_08330, A0A367Y6V7)
  a 4-hydroxy-3-methoxy-5-(all-trans-polyprenyl)benzoate + H(+) = a 2-methoxy-6-(all-trans-polyprenyl)phenol + CO2 [RHEA:81179]
Member: 4-hydroxy-3-polyprenylbenzoate 5-hydroxylase (EC 1.14.15.45); 2-methoxy-6-polyprenylphenol 4-hydroxylase (EC 1.14.15.46). Genes: COQ6_0 (Cantr_05156, A0A367XUU3), COQ6_1 (Cantr_08496, A0A367Y3G6)
  a 4-hydroxy-3-(all-trans-polyprenyl)benzoate + 2 reduced [2Fe-2S]-[ferredoxin] + O2 + 2 H(+) = a 3,4-dihydroxy-5-(all-trans-polyprenyl)benzoate + 2 oxidized [2Fe-2S]-[ferredoxin] + H2O [RHEA:81195]
  a 2-methoxy-6-(all-trans-polyprenyl)phenol + 2 reduced [2Fe-2S]-[ferredoxin] + O2 + 2 H(+) = a 2-methoxy-6-(all-trans-polyprenyl)benzene-1,4-diol + 2 oxidized [2Fe-2S]-[ferredoxin] + H2O [RHEA:81183]
Other members. Genes: COQ9 (Cantr_01754, A0A367YJP5)
